Organism: Paenibacillus paeoniae. Proteins placed by automatic annotation (unreviewed entries).

Sub-pathway: 2-amino-4-hydroxy-6-hydroxymethyl-7,8-dihydropteridine diphosphate from 7,8-dihydroneopterin triphosphate
Step 3 of 4: dihydroneopterin aldolase (EC 4.1.2.25). Genes: folB (DX130_25450, A0A371P126)
  7,8-dihydroneopterin = 6-hydroxymethyl-7,8-dihydropterin + glycolaldehyde [RHEA:10540]
Step 4 of 4: 2-amino-4-hydroxy-6-hydroxymethyldihydropteridine diphosphokinase (EC 2.7.6.3). Genes: folK (DX130_25455, A0A371P078)
  6-hydroxymethyl-7,8-dihydropterin + ATP = (7,8-dihydropterin-6-yl)methyl diphosphate + AMP + H(+) [RHEA:11412]

Sub-pathway: 7,8-dihydrofolate from 2-amino-4-hydroxy-6-hydroxymethyl-7,8-dihydropteridine diphosphate and 4-aminobenzoate
Step 1 of 2: dihydropteroate synthase (EC 2.5.1.15). Genes: folP (DX130_25445, A0A371P099)
  (7,8-dihydropterin-6-yl)methyl diphosphate + 4-aminobenzoate = 7,8-dihydropteroate + diphosphate [RHEA:19949]

Sub-pathway: 5,6,7,8-tetrahydrofolate from 7,8-dihydrofolate
Step 1 of 1: dihydrofolate reductase (EC 1.5.1.3). Genes: DX130_08870 (A0A371PLN4)
  (6S)-5,6,7,8-tetrahydrofolate + NADP(+) = 7,8-dihydrofolate + NADPH + H(+) [RHEA:15009]

Pathway: tetrahydrofolate biosynthesis (cofactor biosynthesis) in Paenibacillus paeoniae.
